Organism: Fictibacillus phosphorivorans. Proteins placed by automatic annotation (unreviewed entries).

Sub-pathway: L-glutamate 5-semialdehyde from L-glutamate
Step 1 of 2: glutamate 5-kinase (EC 2.7.2.11). Genes: proB (ABE65_002190, A0A161IID7), proB (AWM68_09625, A0A165N7C0)
  L-glutamate + ATP = L-glutamyl 5-phosphate + ADP [RHEA:14877]
Step 2 of 2: glutamate-5-semialdehyde dehydrogenase (EC 1.2.1.41). Genes: proA (ABE65_002185, A0A160IIA8), proA (AWM68_09620, A0A161RTS3)
  L-glutamate 5-semialdehyde + phosphate + NADP(+) = L-glutamyl 5-phosphate + NADPH + H(+) [RHEA:19541]

Sub-pathway: L-glutamate 5-semialdehyde from L-ornithine
Step 1 of 1: ornithine aminotransferase (EC 2.6.1.13). Genes: rocD (ABE65_007190, A0A160IKM8), rocD (AWM68_04235, A0A165P9X4)
  a 2-oxocarboxylate + L-ornithine = L-glutamate 5-semialdehyde + an L-alpha-amino acid [RHEA:13877]

Sub-pathway: L-proline from L-glutamate 5-semialdehyde
Step 1 of 1: pyrroline-5-carboxylate reductase (EC 1.5.1.2). Genes: proC (ABE65_013605, A0A160IS69), proC (AWM68_08205, A0A165NL24), proC (ABE65_020770, A0A168WCD9)
  L-proline + NAD(+) = (S)-1-pyrroline-5-carboxylate + NADH + 2 H(+) [RHEA:14105]
  L-proline + NADP(+) = (S)-1-pyrroline-5-carboxylate + NADPH + 2 H(+) [RHEA:14109]
Step 1 of 1: pyrroline-5-carboxylate reductase (EC 1.5.1.2). Genes: proC (ABE65_009620, A0A160ILS9), proC (AWM68_06730, A0A163R1T4), proC (AWM68_11730, A0A165RVN5)
  L-proline + NADP(+) = (S)-1-pyrroline-5-carboxylate + NADPH + 2 H(+) [RHEA:14109]
  L-proline + NAD(+) = (S)-1-pyrroline-5-carboxylate + NADH + 2 H(+) [RHEA:14105]

Pathway: L-proline biosynthesis (amino-acid biosynthesis) in Fictibacillus phosphorivorans.
